GDP-L-fucose biosynthesis via de novo pathway in Megalodesulfovibrio gigas DSM 1382 = ATCC 19364

Class: Nucleotide-sugar biosynthesis. Proteins placed by automatic annotation (unreviewed entries).

Sub-pathway: GDP-L-fucose from GDP-alpha-D-mannose
Step 2 of 2: GDP-L-fucose synthase (EC 1.1.1.271). Genes: fcl (DGI_1548, T2GAS1)
  GDP-beta-L-fucose + NADP(+) = GDP-4-dehydro-alpha-D-rhamnose + NADPH + H(+) [RHEA:18885]
